Glucocorticoid biosynthesis in Loxodonta africana
Subsystem of 9785 (GEMsforTrophicLevels), a genome-scale metabolic model of Loxodonta africana. It holds 8 reactions and 3 genes.

1. Steroid 17Alpha-Monooxygenase (HMR_1981), EC 1.14.99.9
   H+ + NADPH + O2 + progesterone -> 17alpha-hydroxyprogesterone + H2O + NADP+  (cytosol)
   Genes: LOC100660963
   Evidence: PMID 10406467

2. HMR_1985, EC 1.14.99.-
   17alpha-hydroxyprogesterone + NADPH + O2 -> 4-androstene-3,17-dione + acetate + H2O + NADP+  (cytosol)
   Genes: LOC100660963
   Evidence: PMID 7578007, 10049998

3. Steroid 21-Monooxygenase (HMR_1988), EC 1.14.99.10
   17alpha-hydroxyprogesterone + H+ + NADPH + O2 -> 11-deoxycortisol + H2O + NADP+  (cytosol)
   Genes: LOC100658069
   Evidence: PMID 3487786, 3038528

4. HMR_1987, EC 1.14.99.-
   17alpha-hydroxyprogesterone + NADPH + O2 <-> 4-androstene-3,17-dione + acetate + H2O + NADP+  (endoplasmic reticulum)
   Genes: LOC100660963
   Evidence: PMID 7578007, 10049998

5. 11Beta-Hydroxysteroid Dehydrogenase (HMR_1996), EC 1.1.1.146
   cortisol + NADP+ -> cortisone + H+ + NADPH  (cytosol)
   Genes: HSD11B1
   Evidence: PMID 1885595

6. HMR_1999, EC 1.14.15.4, 1.14.99.9
   cortisol + H+ + 2 NADPH + O2 -> 11beta-hydroxyandrost-4-ene-3,17-dione + acetate + 2 H2O + 2 NADP+  (cytosol)
   Genes: LOC100660963
   Evidence: PMID 10049998

7. HMR_2000, EC 1.14.15.4, 1.14.99.-
   cortisol + H+ + 2 NADPH + O2 -> 11beta-hydroxyandrost-4-ene-3,17-dione + acetate + 2 H2O + 2 NADP+  (mitochondria)
   Genes: LOC100660963
   Evidence: PMID 10049998

8. HMR_2001, EC 1.14.15.4, 1.14.99.-
   cortisol + H+ + 2 NADPH + O2 -> 11beta-hydroxyandrost-4-ene-3,17-dione + acetate + 2 H2O + 2 NADP+  (endoplasmic reticulum)
   Genes: LOC100660963
   Evidence: PMID 10049998

Genes: LOC100660963, LOC100658069, HSD11B1